Pathway: Glycosaminoglycan biosynthesis - chondroitin sulfate / dermatan sulfate - Sturnira hondurensis
KEGG pathway shon00532
Organism: Sturnira hondurensis (Eukaryotes > Animals > Mammals > Chiroptera)
Derived from the reference map by orthology, which does not show that the pathway is active here.
Class: Metabolism > Glycan biosynthesis and metabolism

Glycosaminoglycan biosynthesis, linkage tetrasaccharide (module M00057, complete in this genome)
(1) [Protein]-L-serine => (Xyl)1 (Ser)1. UDP-D-xylose + [Protein]-L-serine <=> UDP + G00154 (R05925, EC 2.4.2.26). Catalysed by protein xylosyltransferase: XYLT2 (118978057), XYLT1 (119002016).
(2) (Xyl)1 (Ser)1 => (Gal)1 (Xyl)1 (Ser)1. UDP-D-galactose + G00154 <=> UDP + G00155 (R05926, EC 2.4.1.133). Catalysed by xylosylprotein 4-beta-galactosyltransferase: B4GALT7 (118999761).
(3) (Gal)1 (Xyl)1 (Ser)1 => (Gal)2 (Xyl)1 (Ser)1. UDP-D-galactose + G00155 <=> UDP + G00156 (R05927, EC 2.4.1.134). Catalysed by galactosylxylosylprotein 3-beta-galactosyltransferase: B3GALT6 (118998221).
(4) (Gal)2 (Xyl)1 (Ser)1 => (Gal)2 (GlcA)1 (Xyl)1 (Ser)1. UDP-D-glucuronate + G00156 <=> UDP + G00157 (R05928, EC 2.4.1.135). Catalysed by galactosylgalactosylxylosylprotein 3-beta-glucuronosyltransferase 3: B3GAT3 (118991611).

Glycosaminoglycan biosynthesis, chondroitin sulfate backbone (module M00058, complete in this genome)
(1) (Gal)2 (GlcA)1 (Xyl)1 (Ser)1 => (Gal)2 (GalNAc)1 (GlcA)1 (Xyl)1 (Ser)1. UDP-N-acetyl-D-galactosamine + G00157 <=> UDP + G00158 (R05929, EC 2.4.1.174). Catalysed by chondroitin sulfate N-acetylgalactosaminyltransferase 1/2: CSGALNACT2 (118981053), CSGALNACT1 (118984282).
(2) (Gal)2 (GalNAc)1 (GlcA)1 (Xyl)1 (Ser)1 => (Gal)2 (GalNAc)1 (GlcA)2 (Xyl)1 (Ser)1. UDP-D-glucuronate + G00158 <=> UDP + G00159 (R05931, EC 2.4.1.226). Catalysed by chondroitin polymerizing factor: CHPF (118975264); chondroitin polymerizing factor 2: CHPF2 (118975502); chondroitin sulfate synthase: CHSY1 (118992028), CHSY3 (118993818).
(3) (Gal)2 (GalNAc)1 (GlcA)2 (Xyl)1 (Ser)1 => (Gal)2 (GalNAc)2 (GlcA)2 (Xyl)1 (Ser)1. UDP-N-acetyl-D-galactosamine + G00159 <=> UDP + G00160 (R05932, EC 2.4.1.175). Catalysed by chondroitin polymerizing factor: CHPF; chondroitin sulfate synthase: CHSY1, CHSY3.

Further reactions
* Chondroitin <=> Dermatan (R04104, EC 5.1.3.19). Catalysed by chondroitin-glucuronate 5-epimerase: DSEL (118979531), DSE (119000199).

Other genes on the map
* CHST11 (119002182): carbohydrate sulfotransferase 11 isoform X1 [K01017; EC 2.8.2.5]
* CHST3 (118993452): carbohydrate sulfotransferase 3 [K01020; EC 2.8.2.17]
* UST (118978927): uronyl 2-sulfotransferase [K03193; EC 2.8.2.-]
* CHST12 (118995037): carbohydrate sulfotransferase 12 [K04742; EC 2.8.2.5]
* CHST7 (118997046): carbohydrate sulfotransferase 7 [K04743; EC 2.8.2.17]
* CHST13 (118978555): carbohydrate sulfotransferase 13 isoform X1 [K07779; EC 2.8.2.5]
* CHST14 (118993586): carbohydrate sulfotransferase 14 isoform X1 [K08105; EC 2.8.2.35]
* CHST15 (118990538): carbohydrate sulfotransferase 15 [K08106; EC 2.8.2.33]

Modules complete in this genome
* Glycosaminoglycan biosynthesis, linkage tetrasaccharide (M00057)
* Glycosaminoglycan biosynthesis, chondroitin sulfate backbone (M00058)
